DNA damage response > nucleotide excision repair (NER) > XPF-ERCC1 DNA repair endonuclease complex > scaffolding component ERCC1
Durio zibethinus, MapMan bin assignment (PLAZA 5.0)

Identifier: 14.6.4.2
Parent bin: DNA damage response > nucleotide excision repair (NER) > XPF-ERCC1 DNA repair endonuclease complex

Genes assigned to this bin (1):
- Duzib106G1918
